GMP biosynthesis in Candidatus Contendobacter odensis Run_B_J11

Class: Purine metabolism. Proteins placed by automatic annotation (unreviewed entries).

Sub-pathway: GMP from XMP (L-Gln route)
Step 1 of 1: GMP synthase (glutamine-hydrolyzing) (EC 6.3.5.2). Genes: guaA (BN874_1510026, A0A7U7J1V7)
  XMP + L-glutamine + ATP + H2O = GMP + L-glutamate + AMP + diphosphate + 2 H(+) [RHEA:11680]
